Organism: Digitaria exilis
Source: MapMan bin assignment (PLAZA 5.0)

Genes assigned to this bin (4):
Dexi2A01G0025300, Dexi2B01G0023760, Dexi4A01G0006990, Dexi4B01G0007320

MapMan bin: Protein translocation > endoplasmic reticulum > GET post-translational insertion system > component GET1
Identifier: 23.3.2.2
Parent bin: Protein translocation > endoplasmic reticulum > GET post-translational insertion system
